superpathway of fatty acid biosynthesis initiation (E. coli) in Penicillium roqueforti
Subsystem of Proqueforti (Penicillium-GEMs), a genome-scale metabolic model of Penicillium roqueforti. It holds 3 reactions and 6 genes.
The model file names no subsystems; reactions are grouped by the subsystem or pathway that their identifiers have in BiGG, VMH, KEGG or MetaCyc, so a group may be only a fragment of its pathway.

1. no name ENZRXN66-19594 (RXN0-5055)
   acetyl-CoA + H2O + a carboxylated-biotinylated [BCCP dimer] + ATP -> malonyl-CoA + phosphate + a biotinylated [BCCP dimer] + H+ + ADP  (CCO-CYTOSOL)
   Genes: LCP9604111_4234 [PROQFM164_S01g000869]

2. no name ENZRXN3O-3 (ACP-S-ACETYLTRANSFER-RXN)
   acetyl-CoA + a holo-[acyl-carrier protein] -> CoA + an acetyl-[acp]  (CCO-CYTOSOL)
   Genes: PROQFM164_S01g001082 or PROQFM164_S01g001083 or LCP9604111_6065 [PROQFM164_S03g001658]

3. no name ENZRXN3O-930 (3-OXOACYL-ACP-SYNTH-BASE-RXN)
   a malonyl-[acp] + H+ + an acetyl-[acp] -> an acetoacetyl-[acp] + a holo-[acyl-carrier protein] + CO2  (CCO-CYTOSOL)
   Genes: PROQFM164_S03g001659 or PROQFM164_S05g000145

Genes: LCP9604111_4234, PROQFM164_S01g001082, PROQFM164_S01g001083, LCP9604111_6065, PROQFM164_S03g001659, PROQFM164_S05g000145